DTDP-L-rhamnose biosynthesis in Nocardioides glacieisoli

Class: Carbohydrate biosynthesis. Proteins placed by automatic annotation (unreviewed entries).

Other members. Genes: EUA06_05070 (A0A4Q2RVS1)
